MapMan bin: Photosynthesis > photophosphorylation > photosystem II > repair and reassembly cycle > repair factor (PPL1)
Species: Oryza alta
Database: MapMan bin assignment (PLAZA 5.0)
Identifier: 1.1.1.4.4
Parent bin: Photosynthesis > photophosphorylation > photosystem II > repair and reassembly cycle

Genes assigned to this bin (2):
- GWHGAZTO019015
- GWHGAZTO061231
